Organism: Bifidobacterium callitrichidarum. Proteins placed by automatic annotation (unreviewed entries).

Sub-pathway: UMP from uracil
Step 1 of 1: uracil phosphoribosyltransferase (EC 2.4.2.9). Genes: upp (DF196_04850, A0A2U2NAK8)
  UMP + diphosphate = 5-phospho-alpha-D-ribose 1-diphosphate + uracil [RHEA:13017]

Pathway: UMP biosynthesis via salvage pathway (pyrimidine metabolism) in Bifidobacterium callitrichidarum.
